One subsystem of 2666100.4 (emmamglass/PATHGENN), a genome-scale metabolic model of Neisseria brasiliensis: 22 reactions and 29 genes.
The model file names no subsystems; reactions are grouped by the subsystem or pathway that their identifiers have in BiGG, VMH, KEGG or MetaCyc, so a group may be only a fragment of its pathway.
The model names genes by KEGG entries, such as nbl:GJV52_08355. These are probably homologs, not this organism's own genes.

- L-Glutamate1-semialdehyde <-> 5-Aminolevulinate in the cytosol. (S)-4-Amino-5-oxopentanoate 4,5-aminomutase (EC 5.4.3.8), encoded by nbl:GJV52_08355 or nah:F5544_17110 or nfa:NFA_14400.
- 2 5-Aminolevulinate -> 2 H2O + H+ + Porphobilinogen in the cytosol. 5-Aminolevulinate hydro-lyase(adding 5-aminolevulinate and (EC 4.2.1.24), encoded by nbl:GJV52_09985.
- 4 Porphobilinogen + H2O -> Hydroxymethylbilane + 4 NH3 in the cytosol. (4-[2-carboxyethyl]-3-[carboxymethyl]pyrrol-2-yl)methyltransferase (hydrolysing) (EC 2.5.1.61, 4.3.1.8), encoded by nbl:GJV52_02505.
- Hydroxymethylbilane <-> H2O + UroporphyrinogenIII in the cytosol. Hydroxymethylbilane hydro-lyase(cyclizing) (EC 4.2.1.75), encoded by nmv:NITMOv2_1602.
- UroporphyrinogenIII + 2 S-Adenosyl-L-methionine <-> Precorrin 2 + 2 S-Adenosyl-homocysteine + H+ in the cytosol. Uroporphyrinogen Methyltransferase (EC 2.1.1.107), encoded by nbl:GJV52_09925 or nbl:GJV52_11205 or nmv:NITMOv2_1602.
- Cobalt-precorrin 5B + S-Adenosyl-L-methionine <-> Cobalt-precorrin 6 + S-Adenosyl-homocysteine + H+ in the cytosol. S-Adenosyl-L-Methionine:Cobalt-Precorrin-5B (C1)-Methyltransferase (EC 2.1.1.195), encoded by fpa:FPR_29210 or pth:PTH_0951 or fpr:FP2_02770.
- NAD + Precorrin 2 <-> Sirohydrochlorin + NADH + 2 H+ in the cytosol. S-Adenosyl-L-methionine:uroporphyrin-III C-methyltransferase (EC 1.3.1.76), encoded by nbl:GJV52_11205.
- Fe2+ + Sirohydrochlorin <-> Siroheme + 2 H+ in the cytosol. Sirohydrochlorin Ferrochelatase (EC 4.99.1.4), encoded by nbl:GJV52_11205.
- Co2+ + Sirohydrochlorin <-> Cobalt-precorrin 2 + 2 H+ in the cytosol. Anaerobic Cobalt Chelatase (EC 4.99.1.3), encoded by kal:KALB_1452.
- 4 H+ + UroporphyrinogenIII -> 4 CO2 + CoproporphyrinogenIII in the cytosol. Uroporphyrinogen Iii Decarboxylase (EC 4.1.1.37), encoded by nbl:GJV52_09935.
- CoproporphyrinogenIII + 2 S-Adenosyl-L-methionine <-> 2 CO2 + 2 L-Methionine + ProtoporphyrinogenIX + 2 5'-Deoxyadenosine in the cytosol. Coproporphyrinogen-Iii:S-Adenosyl-L-Methionine Oxidoreductase(Decarboxylating) (EC 1.3.98.3, 1.3.99.22), encoded by sth:STH483 or nbl:GJV52_08450 or tim:GMBLW1_34430.
- O2 + 2 H+ + CoproporphyrinogenIII -> 2 H2O + 2 CO2 + ProtoporphyrinogenIX in the cytosol. Coproporphyrinogen Iii Oxidase (EC 1.3.3.3), encoded by nbl:GJV52_12170.
- O2 + 4 H+ + 4 Fe2+ <-> 4 fe3 + 2 H2O in the cytosol. Ferroxidase, Iron Ii:Oxygen Oxidoreductase (EC 1.16.3.1), encoded by nbl:GJV52_00580 or nbl:GJV52_11040 or fal:FRAAL1472 or nbl:GJV52_11035 or shum:STHU_50010.
- Cobinamide + ATP <-> Triphosphate + Adenosyl cobinamide in the cytosol. ATP:cobinamide Cobeta-adenosyltransferase (EC 2.5.1.17), encoded by tto:Thethe_02117.
- Cob(I)yrinate diamide + ATP <-> Adenosyl cobyrinate diamide + Triphosphate in the cytosol. ATP:cob(I)yrinic acid-a,c-diamide Cobeta-adenosyltransferase (EC 2.5.1.17), encoded by tto:Thethe_02117.
- Cbl + ATP <-> Calomide + Triphosphate in the cytosol. Atp:Cob(I)Alamin Co-Beta-Adenosyltransferase (EC 2.5.1.17), encoded by tto:Thethe_02117.
- Dimethylbenzimidazole + Nicotinate ribonucleotide <-> alpha-Ribazole 5'-phosphate + H+ + Niacin in the cytosol. CobT (EC 2.4.2.21), encoded by bpsa:BBU_1201 or bpl:BURPS1106A_1037.
- Protochlorophyllide + H2O + ATP + H+ <-> Chlorophyllide + ADP + Phosphate in the cytosol. Atp-Dependent Ferredoxin:Protochlorophyllide-A 7,8-Oxidoreductase (EC 1.18.-.-, 1.3.7.7), encoded by syj:D082_10780.
- Protoporphyrin + Fe2+ <-> Heme + 2 H+ in the cytosol. FCLT (EC 4.99.1.1), encoded by nbl:GJV52_01740.
- UroporphyrinogenI + 4 H+ -> CoproporphyrinogenI + 4 CO2 in the cytosol. RXN-10642 (EC 4.1.1.37), encoded by nbl:GJV52_09935.
- Hydrogenobyrinate diamide + H2O + ATP + Co2+ <-> Cob(II)yrinate diamide + ADP + Phosphate + 5 H+ in the cytosol. Hydrogenobyrinic-Acid-A,C-Diamide:Cobalt Cobalt-Ligase (Adp-Forming) (EC 6.6.1.2), encoded by xba:C7S18_23995.
- Mg + H2O + ATP + Protoporphyrin <-> Mg-protoporphyrin IX + ADP + Phosphate + 3 H+ in the cytosol. Magnesium-protoporphyrin IX chelatase (EC 6.6.1.1), encoded by ntp:CRH09_26210.

Subsystem: Porphyrin and chlorophyll metabolism